Menaquinone biosynthesis in Marinomonas polaris DSM 16579

Class: Quinol/quinone metabolism. Proteins placed by automatic annotation (unreviewed entries).

Sub-pathway: menaquinol from 1,4-dihydroxy-2-naphthoate
Step 2 of 2: demethylmenaquinone methyltransferase (EC 2.1.1.163); 2-methoxy-6-polyprenyl-1,4-benzoquinol methylase (EC 2.1.1.201). Genes: ubiE (SAMN02745753_01359, A0A1M4YYM1)
  a 2-demethylmenaquinol + S-adenosyl-L-methionine = a menaquinol + S-adenosyl-L-homocysteine + H(+) [RHEA:42640]
  a 2-methoxy-6-(all-trans-polyprenyl)benzene-1,4-diol + S-adenosyl-L-methionine = a 5-methoxy-2-methyl-3-(all-trans-polyprenyl)benzene-1,4-diol + S-adenosyl-L-homocysteine + H(+) [RHEA:28286]
